Nitrate reduction (assimilation) in Tessaracoccus lapidicaptus

Class: Nitrogen metabolism. Proteins placed by automatic annotation (unreviewed entries).

Member: assimilatory sulfite reductase (ferredoxin) (EC 1.8.7.1). Genes: BCR15_00050 (A0A1C0APL4)
  hydrogen sulfide + 6 oxidized [2Fe-2S]-[ferredoxin] + 3 H2O = sulfite + 6 reduced [2Fe-2S]-[ferredoxin] + 7 H(+) [RHEA:23132]
